UDP-alpha-D-glucuronate biosynthesis in Tritonibacter litoralis

Class: Nucleotide-sugar biosynthesis. Proteins placed by automatic annotation (unreviewed entries).

Sub-pathway: UDP-alpha-D-glucuronate from UDP-alpha-D-glucose
Step 1 of 1: UDP-glucose 6-dehydrogenase (EC 1.1.1.22). Genes: GFB49_13915 (A0A843YDU2)
  UDP-alpha-D-glucose + 2 NAD(+) + H2O = UDP-alpha-D-glucuronate + 2 NADH + 3 H(+) [RHEA:23596]
